Organism: Davidia involucrata
Source: MapMan bin assignment (PLAZA 5.0)

Genes assigned to this bin (1):
- Dinv41291

MapMan bin: RNA processing > RNA modification > N6-threonylcarbamoylation > tRNA adenine-N6-methyltransferase
Identifier: 16.5.2.4
Parent bin: RNA processing > RNA modification > N6-threonylcarbamoylation
